Riboflavin biosynthesis in Palleronia salina

Class: Cofactor biosynthesis. Proteins placed by automatic annotation (unreviewed entries).

Sub-pathway: 2-hydroxy-3-oxobutyl phosphate from D-ribulose 5-phosphate
Step 1 of 1: 3,4-dihydroxy-2-butanone-4-phosphate synthase (EC 4.1.99.12). Genes: ribB (SAMN04488012_10990, A0A1M6JB06)
  D-ribulose 5-phosphate = (2S)-2-hydroxy-3-oxobutyl phosphate + formate + H(+) [RHEA:18457]

Sub-pathway: 5-amino-6-(D-ribitylamino)uracil from GTP
Step 1 of 4: GTP cyclohydrolase II (EC 3.5.4.25). Genes: ribA (SAMN04488012_102408, A0A1M6DIX9), ribA (SAMN04488012_11819, A0A1M6LXB5)
  GTP + 4 H2O = 2,5-diamino-6-hydroxy-4-(5-phosphoribosylamino)-pyrimidine + formate + 2 phosphate + 3 H(+) [RHEA:23704]
Step 2 of 4: diaminohydroxyphosphoribosylaminopyrimidine deaminase (EC 3.5.4.26); 5-amino-6-(5-phosphoribosylamino)uracil reductase (EC 1.1.1.193). Genes: SAMN04488012_11222 (A0A1M6KIZ6)
  2,5-diamino-6-hydroxy-4-(5-phosphoribosylamino)-pyrimidine + H2O + H(+) = 5-amino-6-(5-phospho-D-ribosylamino)uracil + NH4(+) [RHEA:21868]
  5-amino-6-(5-phospho-D-ribitylamino)uracil + NADP(+) = 5-amino-6-(5-phospho-D-ribosylamino)uracil + NADPH + H(+) [RHEA:17845]

Sub-pathway: riboflavin from 2-hydroxy-3-oxobutyl phosphate and 5-amino-6-(D-ribitylamino)uracil
Step 1 of 2: 6,7-dimethyl-8-ribityllumazine synthase (EC 2.5.1.78). Genes: ribH (SAMN04488012_10991, A0A1M6JAW6)
  (2S)-2-hydroxy-3-oxobutyl phosphate + 5-amino-6-(D-ribitylamino)uracil = 6,7-dimethyl-8-(1-D-ribityl)lumazine + phosphate + 2 H2O + H(+) [RHEA:26152]
